One subsystem of AGORA2 Acidaminococcus fermentans DSM 20731, a genome-scale metabolic model of Acidaminococcus fermentans DSM 20731, version 2.01: 5 reactions and 5 genes.

1. O-Phospho-4-hydroxy-L-threonine:2-oxoglutarate aminotransferase, EC 2.6.1.52
   L-glutamate + 2-Oxo-3-hydroxy-4-phosphobutanoate <-> 2-Oxoglutarate + O-Phospho-4-hydroxy-L-threonine  (cytosol)
   Genes: 591001.3.236.peg

2. 4-Hydroxy-L-threonine synthase, EC 4.2.3.1
   H2O + O-Phospho-4-hydroxy-L-threonine -> 4-Hydroxy-L-threonine + phosphate  (cytosol)
   Genes: g.2555.peg.169

3. Pyridoxamine Kinase, EC 2.7.1.35
   ATP + Pyridoxamine -> ADP + H+ + Pyridoxamine 5-phosphate  (cytosol)
   Genes: g.2555.peg.1394 or g.2555.peg.63

4. Pyridoxal Kinase, EC 2.7.1.35
   ATP + Pyridoxal -> ADP + H+ + Pyridoxal 5-phosphate  (cytosol)
   Genes: 591001.3.816_11.peg

5. Pyridoxine Kinase, EC 2.7.1.35
   ATP + Pyridoxine -> ADP + H+ + Pyridoxine 5-phosphate  (cytosol)
   Genes: g.2555.peg.1394 or g.2555.peg.63

Subsystem: Vitamin B6 metabolism